Clusters of the STRING functional association network
Organism: Prunus persica

A20-like zinc finger, and Protein SENSITIVE TO PROTON RHIZOTOXICITY 1/2: PRUPE_6G113300, PRUPE_1G306200, PRUPE_7G045000, PRUPE_6G023300, PRUPE_7G113400, PRUPE_2G010400
Cysteine-tRNA ligase, and tRNA 2-O-methyltransferase activity: PRUPE_3G050600, PRUPE_3G259900, PRUPE_1G483800, PRUPE_1G587400, PRUPE_1G313900
Mixed, incl. Bifunctional inhibitor/plant lipid transfer protein/seed storage helical domain, and Protein of unknown function (DUF642): PRUPE_I002700, PRUPE_7G061700, PRUPE_7G023800, PRUPE_7G110700, PRUPE_6G016100, PRUPE_6G043800, PRUPE_6G190200, PRUPE_6G292800, PRUPE_6G292700, PRUPE_6G292500, PRUPE_5G141600, PRUPE_5G148500, PRUPE_5G155000, PRUPE_5G224300, PRUPE_4G071800, PRUPE_4G213000, PRUPE_4G217500, PRUPE_4G243000, PRUPE_4G254400, PRUPE_3G039400, PRUPE_2G124200, PRUPE_2G139400, PRUPE_1G008200, PRUPE_1G032200, PRUPE_1G028300, PRUPE_1G029300, PRUPE_1G271700, PRUPE_1G296500, PRUPE_1G264800, PRUPE_1G327900, PRUPE_1G475600, PRUPE_1G482500, PRUPE_8G030400, PRUPE_8G161500, PRUPE_3G132300, PRUPE_6G064600, PRUPE_5G118600, PRUPE_5G189600, PRUPE_6G160600, PRUPE_5G073300, PRUPE_3G046400, PRUPE_5G106100, PRUPE_3G177500, PRUPE_5G189300, PRUPE_3G203500, PRUPE_3G215300, PRUPE_4G079800, PRUPE_2G027800, PRUPE_1G474400, PRUPE_3G078400, PRUPE_1G472800, PRUPE_1G571900, PRUPE_1G138400
Mixed, incl. Bifunctional inhibitor/plant lipid transfer protein/seed storage helical domain, and Protein of unknown function (DUF642): PRUPE_I002700, PRUPE_7G061700, PRUPE_7G110700, PRUPE_6G016100, PRUPE_6G043800, PRUPE_6G190200, PRUPE_6G292800, PRUPE_6G292700, PRUPE_6G292500, PRUPE_5G141600, PRUPE_5G155000, PRUPE_5G224300, PRUPE_4G071800, PRUPE_4G213000, PRUPE_4G217500, PRUPE_4G254400, PRUPE_3G039400, PRUPE_2G124200, PRUPE_2G139400, PRUPE_1G008200, PRUPE_1G032200, PRUPE_1G028300, PRUPE_1G029300, PRUPE_1G271700, PRUPE_1G296500, PRUPE_1G264800, PRUPE_1G327900, PRUPE_1G475600, PRUPE_1G482500, PRUPE_8G030400, PRUPE_8G161500, PRUPE_3G132300, PRUPE_6G064600, PRUPE_5G189600, PRUPE_6G160600, PRUPE_5G073300, PRUPE_3G046400, PRUPE_5G106100, PRUPE_3G177500, PRUPE_5G189300, PRUPE_3G203500, PRUPE_3G215300, PRUPE_4G079800, PRUPE_2G027800, PRUPE_1G474400, PRUPE_1G472800, PRUPE_1G571900, PRUPE_1G138400
Mixed, incl. Bifunctional inhibitor/plant lipid transfer protein/seed storage helical domain, and Protein of unknown function (DUF642): PRUPE_I002700, PRUPE_7G061700, PRUPE_6G016100, PRUPE_6G190200, PRUPE_6G292800, PRUPE_6G292700, PRUPE_6G292500, PRUPE_5G141600, PRUPE_5G155000, PRUPE_5G224300, PRUPE_4G213000, PRUPE_4G217500, PRUPE_4G254400, PRUPE_2G124200, PRUPE_2G139400, PRUPE_1G008200, PRUPE_1G032200, PRUPE_1G028300, PRUPE_1G271700, PRUPE_1G296500, PRUPE_1G327900, PRUPE_1G475600, PRUPE_1G482500, PRUPE_8G030400, PRUPE_8G161500, PRUPE_3G132300, PRUPE_6G064600, PRUPE_5G189600, PRUPE_6G160600, PRUPE_5G073300, PRUPE_3G046400, PRUPE_3G177500, PRUPE_5G189300, PRUPE_3G203500, PRUPE_3G215300, PRUPE_4G079800, PRUPE_2G027800, PRUPE_1G474400, PRUPE_1G472800, PRUPE_1G571900, PRUPE_1G138400
Mostly uncharacterized, incl. Protein of unknown function (DUF642), and Lipid-binding: PRUPE_I002700, PRUPE_6G190200, PRUPE_6G292800, PRUPE_6G292500, PRUPE_5G141600, PRUPE_5G155000, PRUPE_5G224300, PRUPE_4G213000, PRUPE_4G217500, PRUPE_4G254400, PRUPE_2G124200, PRUPE_2G139400, PRUPE_1G008200, PRUPE_1G032200, PRUPE_1G028300, PRUPE_1G271700, PRUPE_1G296500, PRUPE_1G475600, PRUPE_8G161500, PRUPE_3G132300, PRUPE_6G064600, PRUPE_5G189600, PRUPE_6G160600, PRUPE_3G046400, PRUPE_3G203500, PRUPE_3G215300, PRUPE_4G079800, PRUPE_2G027800, PRUPE_1G474400, PRUPE_1G472800, PRUPE_1G138400
Mixed, incl. Plant lipid transfer protein / seed storage protein / trypsin-alpha amylase inhibitor domain family, and Transcription factor PRE: PRUPE_I002700, PRUPE_6G190200, PRUPE_6G292800, PRUPE_5G141600, PRUPE_5G155000, PRUPE_5G224300, PRUPE_4G213000, PRUPE_4G254400, PRUPE_2G139400, PRUPE_1G032200, PRUPE_1G271700, PRUPE_1G296500, PRUPE_3G132300, PRUPE_6G064600, PRUPE_6G160600, PRUPE_3G046400, PRUPE_3G203500, PRUPE_3G215300, PRUPE_2G027800, PRUPE_1G474400, PRUPE_1G472800, PRUPE_1G138400
Mostly uncharacterized, incl. Protein of unknown function DUF1195, and Innate immune response activating cell surface receptor signaling pathway: PRUPE_I002700, PRUPE_5G141600, PRUPE_5G155000, PRUPE_4G213000, PRUPE_4G254400, PRUPE_2G139400, PRUPE_1G032200, PRUPE_1G296500, PRUPE_6G064600, PRUPE_1G474400, PRUPE_1G138400
Mixed, incl. Innate immune response activating cell surface receptor signaling pathway, and Protein enhanced disease resistance 4-like: PRUPE_5G141600, PRUPE_4G213000, PRUPE_2G139400, PRUPE_1G474400, PRUPE_1G138400
Mixed, incl. Non-specific lipid-transfer protein type 2, and Bap31/Bap29 transmembrane region: PRUPE_6G190200, PRUPE_5G224300, PRUPE_3G132300, PRUPE_3G046400, PRUPE_3G215300
Mixed, incl. Cystatin, and Protein of unknown function (DUF642): PRUPE_4G217500, PRUPE_1G008200, PRUPE_1G028300, PRUPE_1G475600, PRUPE_5G189600, PRUPE_4G079800
Threonine-tRNA ligase, class IIa, and Regulation of binding: PRUPE_8G172500, PRUPE_8G070800, PRUPE_6G338500, PRUPE_3G203100, PRUPE_1G548000
Mixed, incl. IRK-interacting protein-like, and Hydrophobic seed protein domain: PRUPE_7G061700, PRUPE_6G016100, PRUPE_6G292700, PRUPE_1G327900, PRUPE_1G482500, PRUPE_8G030400, PRUPE_5G073300, PRUPE_3G177500, PRUPE_5G189300, PRUPE_1G571900
Mixed, incl. Hydrophobic seed protein, and Hydrophobic seed protein domain: PRUPE_6G292700, PRUPE_1G327900, PRUPE_1G482500, PRUPE_5G073300, PRUPE_1G571900
Mixed, incl. Protein BIC, and MORF/ORRM1/DAG-like: PRUPE_7G110700, PRUPE_6G043800, PRUPE_4G071800, PRUPE_3G039400, PRUPE_1G029300
Mixed, incl. Sterol transport protein NPC2-like, and Protein of unknown function (DUF642): PRUPE_7G023800, PRUPE_5G148500, PRUPE_4G243000, PRUPE_5G118600, PRUPE_3G078400
Mixed, incl. Copper-dependent monooxygenases, DOMON domain, and Heavy metal-associated isoprenylated plant protein 16/46: PRUPE_6G030500, PRUPE_5G029200, PRUPE_5G176600, PRUPE_1G238000, PRUPE_6G293000, PRUPE_3G167400
Mixed, incl. Innate immune response activating cell surface receptor signaling pathway, and Proteoglycan binding: PRUPE_6G223700, PRUPE_3G229700, PRUPE_2G329400, PRUPE_5G051800, PRUPE_2G139500, PRUPE_1G253800
Mixed, incl. Xylanase inhibitor I-like, and Protein of unknown function, DUF573: PRUPE_8G243100, PRUPE_5G073500, PRUPE_1G082200, PRUPE_1G528900, PRUPE_4G287400
Mixed, incl. Wound-induced protein, and Transcription factor PRE: PRUPE_5G051300, PRUPE_5G221500, PRUPE_1G115100, PRUPE_1G207500, PRUPE_1G223700, PRUPE_1G475000, PRUPE_8G199200, PRUPE_3G229000, PRUPE_3G269500, PRUPE_3G208400, PRUPE_3G229800, PRUPE_1G478000
Mixed, incl. Transcription factor PRE, and Transcription factor IBH1-like, bHLH domain: PRUPE_1G115100, PRUPE_1G207500, PRUPE_1G223700, PRUPE_8G199200, PRUPE_3G269500, PRUPE_3G229800
Mixed, incl. Sigma-70 region 3, and Peptide chain release factor class I superfamily: PRUPE_8G219500, PRUPE_8G219300, PRUPE_7G021900, PRUPE_7G061800, PRUPE_7G049700, PRUPE_7G172400, PRUPE_6G234100, PRUPE_6G311100, PRUPE_6G313600, PRUPE_6G363800, PRUPE_5G206900, PRUPE_3G000100, PRUPE_3G126400, PRUPE_3G126600, PRUPE_8G255000, PRUPE_8G269700, PRUPE_5G046500, PRUPE_6G004600, PRUPE_7G162800, PRUPE_5G218900, PRUPE_6G318900, PRUPE_3G143700, PRUPE_4G123500, PRUPE_4G144100, PRUPE_2G329700, PRUPE_2G307500, PRUPE_2G021900, PRUPE_1G454900
Mixed, incl. Sigma-70 region 3, and Peptide chain release factor class I superfamily: PRUPE_8G219500, PRUPE_7G021900, PRUPE_7G061800, PRUPE_7G049700, PRUPE_7G172400, PRUPE_6G234100, PRUPE_6G311100, PRUPE_6G313600, PRUPE_6G363800, PRUPE_5G206900, PRUPE_3G000100, PRUPE_3G126400, PRUPE_3G126600, PRUPE_8G255000, PRUPE_8G269700, PRUPE_5G046500, PRUPE_7G162800, PRUPE_4G123500, PRUPE_4G144100, PRUPE_2G329700, PRUPE_2G307500, PRUPE_2G021900
Mixed, incl. Sigma-70 region 3, and Peptide chain release factor: PRUPE_8G219500, PRUPE_7G021900, PRUPE_7G061800, PRUPE_7G049700, PRUPE_7G172400, PRUPE_6G234100, PRUPE_6G311100, PRUPE_6G313600, PRUPE_6G363800, PRUPE_3G126400, PRUPE_3G126600, PRUPE_8G255000, PRUPE_8G269700, PRUPE_4G123500, PRUPE_2G329700, PRUPE_2G307500, PRUPE_2G021900
Mixed, incl. Cell junction assembly, and Phloem protein 2: PRUPE_6G135300, PRUPE_3G188800, PRUPE_2G259900, PRUPE_2G290600, PRUPE_5G121400
Sigma-70 region 3, and Peptide chain release factor: PRUPE_8G219500, PRUPE_7G021900, PRUPE_7G049700, PRUPE_7G172400, PRUPE_6G234100, PRUPE_6G363800, PRUPE_8G255000, PRUPE_8G269700, PRUPE_4G123500, PRUPE_2G329700, PRUPE_2G307500, PRUPE_2G021900
Mixed, incl. CRM domain-containing protein At3g25440-like, and Wound-induced protein: PRUPE_5G019400, PRUPE_1G196500, PRUPE_7G145000, PRUPE_7G172000, PRUPE_3G229400
Mixed, incl. Plant protein of unknown function, and LURP-one-related: PRUPE_8G222600, PRUPE_7G032700, PRUPE_7G074900, PRUPE_7G075000, PRUPE_7G074800, PRUPE_6G030600, PRUPE_6G041500, PRUPE_6G184300, PRUPE_6G350800, PRUPE_5G021800, PRUPE_5G029100, PRUPE_5G051400, PRUPE_5G096400, PRUPE_4G217000, PRUPE_3G008400, PRUPE_3G012000, PRUPE_3G130300, PRUPE_3G130500, PRUPE_3G155700, PRUPE_3G158800, PRUPE_3G167300, PRUPE_3G182600, PRUPE_3G130400, PRUPE_3G281600, PRUPE_2G261100, PRUPE_2G285000, PRUPE_1G165900, PRUPE_1G272100, PRUPE_5G096600, PRUPE_5G096700, PRUPE_4G189800, PRUPE_7G050400, PRUPE_1G498000, PRUPE_1G436100, PRUPE_1G356400
Mixed, incl. Plant protein of unknown function, and Chloroplast relocation: PRUPE_8G222600, PRUPE_7G032700, PRUPE_7G074900, PRUPE_7G074800, PRUPE_6G030600, PRUPE_6G041500, PRUPE_6G184300, PRUPE_6G350800, PRUPE_5G021800, PRUPE_5G029100, PRUPE_5G051400, PRUPE_4G217000, PRUPE_3G012000, PRUPE_3G130300, PRUPE_3G130500, PRUPE_3G155700, PRUPE_3G158800, PRUPE_3G167300, PRUPE_3G130400, PRUPE_3G281600, PRUPE_2G261100, PRUPE_1G165900, PRUPE_1G272100, PRUPE_5G096600, PRUPE_5G096700, PRUPE_4G189800, PRUPE_7G050400, PRUPE_1G498000, PRUPE_1G436100
Mixed, incl. Microtubule-associated protein 70, and Plant non-specific lipid-transfer protein/Par allergen: PRUPE_7G032700, PRUPE_7G074800, PRUPE_6G030600, PRUPE_6G041500, PRUPE_5G029100, PRUPE_5G051400, PRUPE_4G217000, PRUPE_3G012000, PRUPE_3G130400, PRUPE_2G261100, PRUPE_1G165900, PRUPE_5G096700
Mixed, incl. Heavy metal-associated isoprenylated plant protein 16/46, and LURP-one-related: PRUPE_7G074800, PRUPE_6G030600, PRUPE_5G029100, PRUPE_4G217000, PRUPE_5G096700
Sigma factor, and Peptide chain release factor 2: PRUPE_7G021900, PRUPE_6G234100, PRUPE_6G363800, PRUPE_4G123500, PRUPE_2G329700
Mixed, incl. Chloroplast relocation, and Rho termination factor, N-terminal: PRUPE_8G222600, PRUPE_6G350800, PRUPE_3G155700, PRUPE_3G158800, PRUPE_3G167300, PRUPE_3G281600, PRUPE_1G272100, PRUPE_4G189800, PRUPE_7G050400, PRUPE_1G498000, PRUPE_1G436100
Mixed, incl. Rho termination factor, N-terminal, and Protein JASON: PRUPE_8G222600, PRUPE_6G350800, PRUPE_3G167300, PRUPE_3G281600, PRUPE_4G189800, PRUPE_7G050400
Mixed, incl. Nuclear migration along microfilament, and Chloroplast accumulation movement: PRUPE_3G155700, PRUPE_3G158800, PRUPE_1G272100, PRUPE_1G498000, PRUPE_1G436100
Mixed, incl. Phosphatidylserine binding, and Lewis blood group biosynthesis: PRUPE_7G075000, PRUPE_5G096400, PRUPE_3G008400, PRUPE_3G182600, PRUPE_2G285000, PRUPE_1G356400
Mixed, incl. At1g76070-like, and Protein PHOX1-4: PRUPE_7G175300, PRUPE_3G279500, PRUPE_1G476100, PRUPE_7G257700, PRUPE_4G250300, PRUPE_1G013600
Mixed, incl. Protein of unknown function DUF1666, and Protein of unknown function (DUF1645): PRUPE_5G013700, PRUPE_5G173800, PRUPE_5G096500, PRUPE_3G023200, PRUPE_1G044300, PRUPE_1G141600, PRUPE_1G477300
Mixed, incl. Glycosyl hydrolases family 28, and WW domain: PRUPE_6G273300, PRUPE_3G183000, PRUPE_3G203400, PRUPE_6G274300, PRUPE_1G182000
Mixed, incl. Xylanase inhibitor I-like, and Proton-transporting ATP synthase complex, coupling factor F(o): PRUPE_6G274100, PRUPE_2G251900, PRUPE_6G169300, PRUPE_8G267700, PRUPE_1G152200, PRUPE_1G420500
